MapMan bin: Protein biosynthesis > ribosome biogenesis > rRNA biosynthesis > rRNA processing factor (APUM23)
Species: Oryza sativa ssp. indica
Database: MapMan bin assignment (PLAZA 5.0)
Identifier: 17.1.1.3
Parent bin: Protein biosynthesis > ribosome biogenesis > rRNA biosynthesis

Genes assigned to this bin (1):
- OsR498G1018626200.01
